Glycolysis in Corynebacterium hindlerae

Class: Carbohydrate degradation. Proteins placed by automatic annotation (unreviewed entries).

Sub-pathway: D-glyceraldehyde 3-phosphate and glycerone phosphate from D-glucose
Step 2 of 4: glucose-6-phosphate isomerase (EC 5.3.1.9). Genes: pgi (HW450_03540, A0A7G5FGS9)
  alpha-D-glucose 6-phosphate = beta-D-fructose 6-phosphate [RHEA:11816]
Step 3 of 4: 6-phosphofructokinase (EC 2.7.1.11). Genes: pfkA (HW450_12530, A0A7G5FET9)
  beta-D-fructose 6-phosphate + ATP = beta-D-fructose 1,6-bisphosphate + ADP + H(+) [RHEA:16109]
Step 4 of 4: fructose-bisphosphate aldolase (EC 4.1.2.13). Genes: fbaA (HW450_09145, A0A7G5FD33)
  beta-D-fructose 1,6-bisphosphate = D-glyceraldehyde 3-phosphate + dihydroxyacetone phosphate [RHEA:14729]

Sub-pathway: D-glyceraldehyde 3-phosphate from glycerone phosphate
Step 1 of 1: triose-phosphate isomerase (EC 5.3.1.1). Genes: tpiA (HW450_00960, A0A7G5FFH4)
  D-glyceraldehyde 3-phosphate = dihydroxyacetone phosphate [RHEA:18585]

Sub-pathway: pyruvate from D-glyceraldehyde 3-phosphate
Step 2 of 5: phosphoglycerate kinase (EC 2.7.2.3). Genes: pgk (HW450_00965, A0A7G5FFH5)
  (2R)-3-phosphoglycerate + ATP = (2R)-3-phospho-glyceroyl phosphate + ADP [RHEA:14801]
Step 3 of 5: phosphoglycerate mutase (2,3-diphosphoglycerate-dependent) (EC 5.4.2.11); phosphoglycerate mutase (2,3-diphosphoglycerate-independent) (EC 5.4.2.12). Genes: gpmA (HW450_05935, A0A7G5FI02)
  (2R)-2-phosphoglycerate = (2R)-3-phosphoglycerate [RHEA:15901]
Step 4 of 5: phosphopyruvate hydratase (EC 4.2.1.11). Genes: eno (HW450_02990, A0A7G5FGH7)
  (2R)-2-phosphoglycerate = phosphoenolpyruvate + H2O [RHEA:10164]
Step 5 of 5: pyruvate kinase (EC 2.7.1.40). Genes: pyk (HW450_02315, A0A7G5FG63)
  pyruvate + ATP = phosphoenolpyruvate + ADP + H(+) [RHEA:18157]

Not placed at a step:
Other members. Genes: HW450_06860 (A0A7G5FBW6)
